# Phenylalanine metabolism - Parabacteroides faecis
KEGG pathway pfai00360
Organism: Parabacteroides faecis (Prokaryotes > Bacteria > Bacteroidota > Parabacteroides)
The steps and any description are KEGG's general ones. This genome's genes are matched to them by orthology.
Class: Metabolism > Amino acid metabolism

[Reactions]
Phenylacetic acid => Phenylacetyl-CoA. ATP + Phenylacetic acid + CoA <=> AMP + Diphosphate + Phenylacetyl-CoA (R02539, EC 6.2.1.30). Catalysed by phenylacetate-CoA ligase: NXY11_10935.
Phenylacetyl-CoA => Phenylacetic acid. Phenylacetyl-CoA + H2O <=> Phenylacetic acid + CoA (R09840, EC 3.1.2.-). Catalysed by acyl-CoA thioesterase: NXY11_20400.
Phenylpyruvate <=> L-Phenylalanine. L-Phenylalanine + 2-Oxoglutarate <=> Phenylpyruvate + L-Glutamate (R00694, EC 2.6.1.1, 2.6.1.9). Catalysed by aspartate aminotransferase: NXY11_17875, NXY11_01305; histidinol-phosphate aminotransferase: hisC (NXY11_08920).
